# Solute transport > carrier-mediated transport > APC superfamily > AAAP family > proline transporter (ProT)

Organism: Davidia involucrata
Source: MapMan bin assignment (PLAZA 5.0)

Genes assigned to this bin (1):
- Dinv11130

Identifier: 24.2.3.4.3
Parent bin: Solute transport > carrier-mediated transport > APC superfamily > AAAP family
